Target: Usp4
Organism: Rattus norvegicus (translated from human by orthology)
Evidence: text mining, prediction, high-throughput screens or automatic expansion of pathway diagrams; not curated as such by hand
Identifier: A0A8I5ZVE8

Text-mined or predicted regulation:
- Transcription factors without a cited paper, each regulates transcription of Usp4: Hnf4a [PAZAR, DoRothEA confidence D]